RNA biosynthesis > transcriptional regulation > NF-Y transcription factor complex
Beta vulgaris subsp. vulgaris, MapMan bin assignment (MapMan store resource 534)

Identifier: 15.5.49
Parent bin: RNA biosynthesis > transcriptional regulation
Child terms with annotated genes: RNA biosynthesis > transcriptional regulation > NF-Y transcription factor complex > component NF-YA (6); RNA biosynthesis > transcriptional regulation > NF-Y transcription factor complex > component NF-YB (7); RNA biosynthesis > transcriptional regulation > NF-Y transcription factor complex > component NF-YC (4)

RNA biosynthesis > transcriptional regulation > NF-Y transcription factor complex > component NF-YA (6):
- bv4_097640_szor
- bv2_029330_kios
- bv_002120_fpmp
- bv3_061350_fahh
- bv4_072720_ohdu
- bv7_170190_qoni

RNA biosynthesis > transcriptional regulation > NF-Y transcription factor complex > component NF-YB (7):
- bv1_003850_jyhg
- bv4_079030_auno
- bv4_081120_zdta
- bv7_164040_xodf
- bv8_184360_ryex
- bv9_206480_isxo
- bv_007480_aapr

RNA biosynthesis > transcriptional regulation > NF-Y transcription factor complex > component NF-YC (4):
- bv3_069930_zsar
- bv4_081710_ifnk
- bv5_124490_gxfk
- bv_023860_wmog
